# Glycerophospholipid metabolism - Mycolicibacterium mucogenicum
KEGG pathway mmuc00564
Organism: Mycolicibacterium mucogenicum (Prokaryotes > Bacteria > Actinomycetota > Mycolicibacterium)
The steps and any description are KEGG's general ones. This genome's genes are matched to them by orthology.
Only part of this genome's gene assignments is listed here.
Class: Metabolism > Lipid metabolism

Reactions
- CDP-diacylglycerol => Phosphatidylserine. CDP-diacylglycerol + L-Serine <=> CMP + Phosphatidylserine (R01800, EC 2.7.8.8). Catalysed by CDP-diacylglycerol---serine O-phosphatidyltransferase: pssA (C1S78_024370).
- sn-Glycerol 3-phosphate => 1-Acyl-sn-glycerol 3-phosphate. sn-Glycerol 3-phosphate + Acyl-CoA <=> 1-Acyl-sn-glycerol 3-phosphate + CoA (R00851, EC 2.3.1.15). Catalysed by glycerol-3-phosphate O-acyltransferase: C1S78_007775.
- Ethanolamine <=> Acetaldehyde. Ethanolamine <=> Acetaldehyde + Ammonia (R00749, EC 4.3.1.7). Catalysed by ethanolamine ammonia-lyase large subunit: C1S78_022450; ethanolamine ammonia-lyase small subunit: eutC (C1S78_022445).
- CDP-diacylglycerol => Phosphatidylglycerophosphate. CDP-diacylglycerol + sn-Glycerol 3-phosphate <=> CMP + Phosphatidylglycerophosphate (R01801, EC 2.7.8.5). Catalysed by CDP-diacylglycerol---glycerol-3-phosphate 3-phosphatidyltransferase: pgsA (C1S78_011970).

Modules complete in this genome
- Phosphatidylethanolamine (PE) biosynthesis, PA => PS => PE (M00093)
